Organism: Rehaibacterium terrae. Proteins placed by automatic annotation (unreviewed entries).

Sub-pathway: 2-dehydro-3-deoxy-D-gluconate from pectin
Step 4 of 5: 5-dehydro-4-deoxy-D-glucuronate isomerase (EC 5.3.1.17). Genes: kduI (HNQ58_000635, A0A7W7XYG9)
  5-dehydro-4-deoxy-D-glucuronate = 3-deoxy-D-glycero-2,5-hexodiulosonate [RHEA:23896]

Pathway: pectin degradation (glycan metabolism) in Rehaibacterium terrae.
